Cobalamine/B12 biosynthesis in Oleidesulfovibrio alaskensis G20

Genome GCF_000012665.1 (Thermodesulfobacteriota); 17 of 24 orthologous groups present.

- CysG, Uroporphyrinogen-III C-methyltransferase (COG0007; EC 2.1.1.107): DDE_RS13025 (WP_011368637.1, 503 aa)
  uroporphyrinogen III + 2 S-adenosyl-L-methionine = precorrin-2 + 2 S-adenosyl-L-homocysteine + H(+)
- CobF, Precorrin-2 methylase (COG2243; EC 2.1.1.130): DDE_RS14275 (WP_011368861.1, 239 aa)
  precorrin-2 + S-adenosyl-L-methionine = precorrin-3A + S-adenosyl-L-homocysteine + H(+)
- CobJ, Precorrin-3B methylase (COG1010; EC 2.1.1.131): DDE_RS18800 (WP_234702980.1, 249 aa)
  precorrin-3B + S-adenosyl-L-methionine = precorrin-4 + S-adenosyl-L-homocysteine + 3 H(+)
- CobM, Precorrin-4 methylase (COG2875; EC 2.1.1.133;EC 2.1.1.271): DDE_RS03585 (WP_049753755.1, 270 aa)
  precorrin-4 + S-adenosyl-L-methionine = precorrin-5 + S-adenosyl-L-homocysteine; Co-precorrin-4 + S-adenosyl-L-methionine = Co-precorrin-5A + S-adenosyl-L-homocysteine + H(+)
- CobL, Precorrin-6B methylase 1 (COG2241; EC 2.1.1.132): DDE_RS18680 (WP_011366865.1, 403 aa)
  precorrin-6B + 2 S-adenosyl-L-methionine = precorrin-8X + 2 S-adenosyl-L-homocysteine + CO2 + 3 H(+)
- CobL, Precorrin-6B methylase 2 (COG2242; EC 2.1.1.132): DDE_RS18680 (WP_011366865.1, 403 aa)
  precorrin-6B + 2 S-adenosyl-L-methionine = precorrin-8X + 2 S-adenosyl-L-homocysteine + CO2 + 3 H(+)
- CobH, Precorrin-8X methylmutase CbiC/CobH (COG2082; EC 5.4.99.61): DDE_RS01495 (WP_011366482.1, 220 aa)
  precorrin-8X + 3 H(+) = hydrogenobyrinate
- CobB, Cobyrinic acid a,c-diamide synthase (COG1797; EC 6.3.5.9;EC6.3.5.11): DDE_RS01500 (WP_011366483.1, 506 aa), DDE_RS02360 (WP_011366647.1, 466 aa)
  hydrogenobyrinate + 2 L-glutamine + 2 ATP + 2 H2O = hydrogenobyrinate a,c-diamide + 2 L-glutamate + 2 ADP + 2 phosphate + 2 H(+); cob(II)yrinate + 2 L-glutamine + 2 ATP + 2 H2O = cob(II)yrinate a,c diamide + 2 L-glutamate + 2 ADP + 2 phosphate + 2 H(+)
- CobT2, Cobalamin biosynthesis cobaltochelatase CobT subunit (COG4547; EC 6.6.1.2): DDE_RS18195 (WP_011368697.1, 547 aa), DDE_RS18240 (WP_011369143.1, 547 aa)
  hydrogenobyrinate a,c-diamide + Co(2+) + ATP + H2O = cob(II)yrinate a,c diamide + ADP + phosphate + 5 H(+)
- BtuR, ATP:corrinoid adenosyltransferase (COG2109; EC 2.5.1.17): DDE_RS07590 (WP_011367616.1, 167 aa)
  (1) 2 cob(II)alamin + reduced [electron-transfer flavoprotein] + 2 ATP = 2 adenosylcob(III)alamin + 2 triphosphate + oxidized [electron-transfer flavoprotein] + 3 H(+). (2) 2 cob(II)yrinate a,c diamide + reduced [electron-transfer flavoprotein] + 2 ATP = 2 adenosylcob(III)yrinate a,c-diamide + 2 triphosphate + oxidized [electron-transfer flavoprotein] + 3 H(+)
- CobQ, Cobyric acid synthase (COG1492; EC 6.3.5.10): DDE_RS04675 (WP_011367068.1, 497 aa)
  adenosylcob(III)yrinate a,c-diamide + 4 L-glutamine + 4 ATP + 4 H2O = adenosylcob(III)yrate + 4 L-glutamate + 4 ADP + 4 phosphate + 4 H(+)
- CbiB, Cobalamin biosynthesis protein CobD/CbiB (COG1270; EC 6.3.1.10): DDE_RS06910 (WP_011367488.1, 317 aa)
  (1) (R)-1-aminopropan-2-yl phosphate + adenosylcob(III)yrate + ATP = adenosylcob(III)inamide phosphate + ADP + phosphate + H(+). (2) (R)-1-aminopropan-2-ol + adenosylcob(III)yrate + ATP = adenosylcob(III)inamide + ADP + phosphate + H(+)
- CobU, Adenosyl cobinamide kinase/adenosyl cobinamide phosphate guanylyltransferase (COG2087; EC 2.7.7.62;EC 2.7.1.156): DDE_RS16035 (WP_011369191.1, 169 aa)
  adenosylcob(III)inamide phosphate + GTP + H(+) = adenosylcob(III)inamide-GDP + diphosphate; (1) adenosylcob(III)inamide + GTP = adenosylcob(III)inamide phosphate + GDP + H(+). (2) adenosylcob(III)inamide + ATP = adenosylcob(III)inamide phosphate + ADP + H(+)
- CobS, Cobalamin synthase CobS (adenosylcobinamide-GDP ribazoletransferase) (COG0368; EC 2.7.8.26): DDE_RS12460 (WP_011368527.1, 262 aa)
  (1) alpha-ribazole + adenosylcob(III)inamide-GDP = adenosylcob(III)alamin + GMP + H(+). (2) alpha-ribazole 5'-phosphate + adenosylcob(III)inamide-GDP = adenosylcob(III)alamin 5'-phosphate + GMP + H(+)
- CbiK, Cobalamin biosynthesis protein CbiK, Co2+ chelatase (COG4822; EC 4.99.1.3): DDE_RS10055 (WP_011368075.1, 283 aa), DDE_RS14255 (WP_011368857.1, 296 aa)
  (1) Co-sirohydrochlorin + 2 H(+) = sirohydrochlorin + Co(2+). (2) Co-precorrin-2 + 3 H(+) = precorrin-2 + Co(2+)
- CbiD, Cobalt-precorrin-5B methyltransferase (COG1903; EC 2.1.1.195): DDE_RS03600 (WP_011366866.1, 410 aa)
  Co-precorrin-5B + S-adenosyl-L-methionine = Co-precorrin-6A + S-adenosyl-L-homocysteine
- CobT, NaMN:DMB phosphoribosyltransferase (COG2038; EC 2.4.2.21): DDE_RS17295 (WP_011369416.1, 358 aa)
  5,6-dimethylbenzimidazole + nicotinate beta-D-ribonucleotide = alpha-ribazole 5'-phosphate + nicotinate + H(+)
Not found in this genome: CobK (COG2099), CobN (COG1429), PduO (COG2096), CobY (COG2266), SirB (COG2138), CbiG (COG2073), CbiZ (COG1865)
